Organism: Vagococcus carniphilus. Proteins placed by automatic annotation (unreviewed entries).

Member: coproporphyrin ferrochelatase (EC 4.99.1.9). Genes: cpfC (CBF28_11325, A0A430AWI2)
  Fe-coproporphyrin III + 2 H(+) = coproporphyrin III + Fe(2+) [RHEA:49572]

Pathway: protoheme biosynthesis (porphyrin-containing compound metabolism) in Vagococcus carniphilus.
